MapMan bin: External stimuli response > pathogen > pattern-triggered immunity (PTI) network > bacterial elicitor response > FLS2-BAK1 flagellin receptor complex > co-receptor kinase component (BAK1)
Species: Glycine max
Database: MapMan bin assignment (PLAZA 5.0)
Identifier: 26.9.1.1.1.2
Parent bin: External stimuli response > pathogen > pattern-triggered immunity (PTI) network > bacterial elicitor response > FLS2-BAK1 flagellin receptor complex

Genes assigned to this bin (8):
LOC100804180 LOC100813918 LOC100789884 LOC100800522 SERK1 LOC100804708 LOC100801433 LOC100305355
